# Photosynthesis > photophosphorylation > ATP synthase complex > assembly > assembly factor (BFA3)

Organism: Pisum sativum
Source: MapMan bin assignment (PLAZA 5.0)

Genes assigned to this bin (1):
- Psat7g139960

Identifier: 1.1.9.3.3
Parent bin: Photosynthesis > photophosphorylation > ATP synthase complex > assembly
